A KEGG organism pathway
Organism: Sander lucioperca (pikeperch) (Eukaryotes > Animals > Fishes > other Teleostei)
Derived from the reference map by orthology, which does not show that the pathway is active here.

## Genes
* eif2s1b (116066458): translation initiation factor 2 subunit 1 [K03237]
* eif2s2 (116040904): translation initiation factor 2 subunit 2 [K03238]
* eif2b1 (116051033): translation initiation factor eIF-2B subunit alpha [K03239]
* eif2b5 (116055071): translation initiation factor eIF-2B subunit epsilon [K03240]
* eif2b3 (116046122): translation initiation factor eIF-2B subunit gamma [K03241]
* eif2s3 (116039999): translation initiation factor 2 subunit 3 [K03242]
* eif2b4 (116065975): translation initiation factor eIF-2B subunit delta [K03680]
* eif2b2 (116066396): translation initiation factor eIF-2B subunit beta [K03754]
* hspa9 (116064233): stress-70 protein, mitochondrial [K04043]
* hspd1 (116048444): 60 kDa heat shock protein, mitochondrial [K04077; EC 5.6.1.7]
* hsp90aa1.2 (116066028): heat shock protein 90, alpha (cytosolic), class A member 1, tandem duplicate 2 [K04079]
* hsp90aa1.1 (116066029): heat shock protein HSP 90-alpha 1 [K04079]
* hsp90ab1 (116066426): heat shock protein HSP 90-beta isoform X1 [K04079]
* atf4a (116042704): cyclic AMP-dependent transcription factor ATF-4 isoform X1 [K04374]
* atf4b (116065263): activating transcription factor 4b [K04374]
* ddit3 (116051371): DNA damage-inducible transcript 3 protein [K04452]
* hdr (116047668): hematopoietic death receptor isoform X5 [K04722]
* tnfrsfa (116063023): tumor necrosis factor receptor superfamily, member a [K04722]
* 116036060: serine/threonine-protein phosphatase PP1 catalytic subunit [K06269; EC 3.1.3.16]
* ppp1cc (116051660): serine/threonine-protein phosphatase PP1 catalytic subunit [K06269; EC 3.1.3.16]
* 116057556: serine/threonine-protein phosphatase PP1 catalytic subunit [K06269; EC 3.1.3.16]
* ppp1cab (116061060): serine/threonine-protein phosphatase PP1 catalytic subunit [K06269; EC 3.1.3.16]
* ppp1caa (116063908): serine/threonine-protein phosphatase PP1 catalytic subunit [K06269; EC 3.1.3.16]
* 116066279: serine/threonine-protein phosphatase PP1 catalytic subunit [K06269; EC 3.1.3.16]
* mtor (116040665): serine/threonine-protein kinase mTOR isoform X1 [K07203; EC 2.7.11.1]
* rptor (116039645): regulatory-associated protein of mTOR isoform X1 [K07204]
* 116035854: glutathione-specific gamma-glutamylcyclotransferase [K07232; EC 4.3.2.7]
* chac2 (116061468): glutathione-specific gamma-glutamylcyclotransferase [K07232; EC 4.3.2.7]
* chac1 (116066027): glutathione-specific gamma-glutamylcyclotransferase [K07232; EC 4.3.2.7]
* mlst8 (116044274): target of rapamycin complex subunit lst8 [K08266]
* 116054623: DNA-damage-inducible transcript 4 [K08270]
* ddit4 (116061455): DNA-damage-inducible transcript 4 [K08270]
* gabarapl2 (116040255): gamma-aminobutyric acid receptor-associated protein-like 2 isoform X1 [K08341]
* gabarapa (116049056): GABA(A) receptor-associated protein a [K08341]
* zgc:92606 (116049677): gamma-aminobutyric acid receptor-associated protein-like 1 [K08341]
* 116067301: gamma-aminobutyric acid receptor-associated protein-like 2 isoform X1 [K08341]
* lonp1 (116058827): lon protease homolog, mitochondrial [K08675; EC 3.4.21.53]
* eif2ak3 (116036720): eukaryotic translation initiation factor 2-alpha kinase 3 [K08860; EC 2.7.11.1]
* atf3 (116055860): cyclic AMP-dependent transcription factor ATF-3 [K09032]
* atf5b (116038981): uncharacterized protein atf5b [K09044]
* hspa5 (116034947): endoplasmic reticulum chaperone BiP isoform X1 [K09490; EC 5.6.1.10]
* telo2 (116044305): telomere length regulation protein TEL2 homolog [K11137]
* akt1s1 (116063717): proline-rich AKT1 substrate 1 [K16184]
* eif2ak1 (116044232): eukaryotic translation initiation factor 2-alpha kinase 1 isoform X1 [K16194; EC 2.7.11.1]
* eif2ak2 (116051240): interferon-induced, double-stranded RNA-activated protein kinase isoform X2 [K16195; EC 2.7.11.1]
* eif2ak4 (116035716): eIF-2-alpha kinase GCN2 isoform X1 [K16196; EC 2.7.11.1]
* ppp1r15b (116046817): protein phosphatase 1 regulatory subunit 15B [K17558]
* ppp1r15b (116061841): protein phosphatase 1 regulatory subunit 15B [K17558]
* trib3 (116047835): tribbles homolog 3 [K19518]
* grb10b (116035241): growth factor receptor-bound protein 10 [K20064]
* 116041221: growth factor receptor-bound protein 10 [K20064]
* si:dkeyp-97e7.9 (116035959): DEP domain-containing mTOR-interacting protein [K20402]
* deptor (116049256): DEP domain-containing mTOR-interacting protein [K20402]
* tti1 (116040806): TELO2-interacting protein 1 homolog [K20403]
* fgf21 (116061221): fibroblast growth factor 21 [K22429]
* chchd2 (116047991): coiled-coil-helix-coiled-coil-helix domain-containing protein 2 [K22758]
* chchd10 (116060579): coiled-coil-helix-coiled-coil-helix domain-containing protein 10, mitochondrial [K22759]
* oma1 (116058772): metalloendopeptidase OMA1, mitochondrial [K23010; EC 3.4.24.-]

Name of this pathway: Integrated stress response (ISR) signaling pathway - Sander lucioperca (pikeperch)
KEGG pathway sluc04156
Class: Cellular Processes > Cell growth and death
